Agmatine biosynthesis in Panacagrimonas perspica

Class: Amine and polyamine biosynthesis. Proteins placed by automatic annotation (unreviewed entries).

Sub-pathway: agmatine from L-arginine
Step 1 of 1: arginine decarboxylase (EC 4.1.1.19). Genes: speA (DFR24_3077, A0A4R7P5G9)
  L-arginine + H(+) = agmatine + CO2 [RHEA:17641]
